Organism: Ectocarpus siliculosus. Proteins placed by automatic annotation (unreviewed entries).

Sub-pathway: CTP from cytidine
Step 1 of 3: uridine/cytidine kinase (EC 2.7.1.48). Genes: Esi_0166_0005 (D7FMA0)
  cytidine + ATP = CMP + ADP + H(+) [RHEA:24674]
  uridine + ATP = UMP + ADP + H(+) [RHEA:16825]

Pathway: CTP biosynthesis via salvage pathway (pyrimidine metabolism) in Ectocarpus siliculosus.
